# One carbon pool by folate - Pseudoleptotrichia goodfellowii
KEGG pathway lgo00670
Organism: Pseudoleptotrichia goodfellowii (Prokaryotes > Bacteria > Fusobacteriota > Pseudoleptotrichia)
The steps and any description are KEGG's general ones. This genome's genes are matched to them by orthology.
Class: Metabolism > Metabolism of cofactors and vitamins

## C1-unit interconversion, prokaryotes (module M00140, complete in this genome)
Step 1: Tetrahydrofolate <=> 5,10-Methylenetetrahydrofolate. 5,10-Methylenetetrahydrofolate + Glycine + H2O <=> Tetrahydrofolate + L-Serine (R00945, EC 2.1.2.1). Catalysed by glycine hydroxymethyltransferase: glyA (JCM16774_0802).
Step 2: 5,10-Methylenetetrahydrofolate <=> 5,10-Methenyltetrahydrofolate. 5,10-Methylenetetrahydrofolate + NADP+ <=> 5,10-Methenyltetrahydrofolate + NADPH (R01220, EC 1.5.1.5). Catalysed by methylenetetrahydrofolate dehydrogenase (NADP+) / methenyltetrahydrofolate cyclohydrolase: JCM16774_0194.
Step 3: 5,10-Methenyltetrahydrofolate <=> 10-Formyltetrahydrofolate. 5,10-Methenyltetrahydrofolate + H2O <=> 10-Formyltetrahydrofolate + H+ (R01655, EC 3.5.4.9). Catalysed by methylenetetrahydrofolate dehydrogenase (NADP+) / methenyltetrahydrofolate cyclohydrolase: JCM16774_0194.
Step 4: 10-Formyltetrahydrofolate <=> Tetrahydrofolate. Tetrahydrofolate + Formate + ATP <=> ADP + Orthophosphate + 10-Formyltetrahydrofolate (R00943, EC 6.3.4.3). Catalysed by formate--tetrahydrofolate ligase: JCM16774_1434.

## Further reactions
* L-Methionine => S-Adenosyl-L-methionine. Orthophosphate + Diphosphate + S-Adenosyl-L-methionine <=> ATP + L-Methionine + H2O (R00177, EC 2.5.1.6). Catalysed by S-adenosylmethionine synthetase: JCM16774_0786.
* 5-Methyltetrahydrofolate <=> Tetrahydrofolate. 5-Methyltetrahydrofolate + L-Homocysteine <=> Tetrahydrofolate + L-Methionine (R00946, EC 2.1.1.13). Catalysed by 5-methyltetrahydrofolate--homocysteine methyltransferase: JCM16774_0995, JCM16774_0996.
* 5,10-Methylenetetrahydrofolate <=> Dihydrofolate. dUMP + 5,10-Methylenetetrahydrofolate <=> Dihydrofolate + dTMP (R02101, EC 2.1.1.45). Catalysed by thymidylate synthase: JCM16774_1588.
* Dihydrofolate <=> Tetrahydrofolate. Tetrahydrofolate + NAD+ <=> Dihydrofolate + NADH + H+ (R00936, EC 1.5.1.3). Catalysed by dihydrofolate reductase (trimethoprim resistance protein): folA (JCM16774_1587).
* Dihydrofolate <=> Tetrahydrofolate. Tetrahydrofolate + NADP+ <=> Dihydrofolate + NADPH + H+ (R00939, EC 1.5.1.3). Catalysed by dihydrofolate reductase (trimethoprim resistance protein): folA.
* 5,10-Methylenetetrahydrofolate => 5-Methyltetrahydrofolate. 5-Methyltetrahydrofolate + NAD+ <=> 5,10-Methylenetetrahydrofolate + NADH + H+ (R07168, EC 1.5.1.54). Catalysed by methylenetetrahydrofolate reductase (NADH): JCM16774_0593.
* Folinic acid => 5,10-Methenyltetrahydrofolate. ATP + Folinic acid + H+ <=> ADP + Orthophosphate + 5,10-Methenyltetrahydrofolate (R02301, EC 6.3.3.2). Catalysed by 5-formyltetrahydrofolate cyclo-ligase: JCM16774_0248.
* 5,10-Methenyltetrahydrofolate => Tetrahydrofolate. 5'-Phosphoribosylglycinamide + 5,10-Methenyltetrahydrofolate + H2O <=> 5'-Phosphoribosyl-N-formylglycinamide + Tetrahydrofolate (R04326, EC 2.1.2.2). Catalysed by phosphoribosylglycinamide formyltransferase 1: JCM16774_1220.
* 10-Formyltetrahydrofolate <=> Tetrahydrofolate. 10-Formyltetrahydrofolate + 5'-Phosphoribosylglycinamide <=> Tetrahydrofolate + 5'-Phosphoribosyl-N-formylglycinamide (R04325, EC 2.1.2.2). Catalysed by phosphoribosylglycinamide formyltransferase 1: JCM16774_1220.
* 10-Formyltetrahydrofolate <=> Tetrahydrofolate. 10-Formyltetrahydrofolate + 1-(5'-Phosphoribosyl)-5-amino-4-imidazolecarboxamide <=> Tetrahydrofolate + 1-(5'-Phosphoribosyl)-5-formamido-4-imidazolecarboxamide (R04560, EC 2.1.2.3). Catalysed by phosphoribosylaminoimidazolecarboxamide formyltransferase / IMP cyclohydrolase: purH (JCM16774_1221).
* Folate => Tetrahydrofolate. Tetrahydrofolate + 2 NAD+ <=> Folate + 2 NADH + 2 H+ (R00937, EC 1.5.1.3). Catalysed by dihydrofolate reductase (trimethoprim resistance protein): folA.
* Folate => Tetrahydrofolate. Tetrahydrofolate + 2 NADP+ <=> Folate + 2 NADPH + 2 H+ (R00940, EC 1.5.1.3). Catalysed by dihydrofolate reductase (trimethoprim resistance protein): folA.
* Folate <=> Dihydrofolate. Dihydrofolate + NAD+ <=> Folate + NADH + H+ (R02235, EC 1.5.1.3). Catalysed by dihydrofolate reductase (trimethoprim resistance protein): folA.
* Folate <=> Dihydrofolate. Dihydrofolate + NADP+ <=> Folate + NADPH + H+ (R02236, EC 1.5.1.3). Catalysed by dihydrofolate reductase (trimethoprim resistance protein): folA.

## Other genes on the map
* lpdA (JCM16774_1756): dihydrolipoyl dehydrogenase [K00382; EC 1.8.1.4]

## Modules complete in this genome
* C1-unit interconversion, prokaryotes (M00140)
